Fatty Acid Metabolism in Haloglycomyces albus DSM 45210
Subsystem of EMBL GEMs Haloglycomyces albus DSM 45210, a genome-scale metabolic model of Haloglycomyces albus DSM 45210. It holds 4 reactions and 2 genes.
The model file names no subsystems; reactions are grouped by the subsystem or pathway that their identifiers have in BiGG, VMH, KEGG or MetaCyc, so a group may be only a fragment of its pathway.

1. Fatty acid synthase  n C140 (FAS140), EC 2.3.1.85
   Dodecanoate (n-C12:0) + 3 H+ + Malonyl-CoA + 2 NADPH -> CO2 + CoA + H2O + 2 NADP+ + Tetradecanoate (n-C14:0)  (cytosol)
   Genes: WP_025274230.1

2. FAS200
   3 H+ + Malonyl-CoA + 2 NADPH + Octadecanoate (n-C18:0) -> CO2 + CoA + H2O + 2 NADP+ + Arachidic acid  (cytosol)

3. Malonyl-CoA Decarboxylase cytoplasmic (MCD), EC 4.1.1.9
   H+ + Malonyl-CoA -> Acetyl-CoA + CO2  (cytosol)
   Genes: WP_025274869.1

4. PLIPA1E160, EC 3.1.1.32
   H2O + Phosphatidylethanolamine (dihexadecanoyl, n-C16:0) -> 2-Acyl-sn-glycero-3-phosphoethanolamine (n-C16:0) + H+ + Hexadecanoate (n-C16:0)  (cytosol)

Genes: WP_025274230.1, WP_025274869.1